Multi-process regulation > SnRK1-kinase regulatory system > SnRK1-interacting factor (FLZ)
Pisum sativum, MapMan bin assignment (PLAZA 5.0)

Identifier: 27.3.3
Parent bin: Multi-process regulation > SnRK1-kinase regulatory system

Genes assigned to this bin (17):
Psat0s3238g0040 Psat4g222200 Psat5g299120 Psat4g165880 Psat6g206320 Psat5g137000 Psat2g174160 Psat1g155520 Psat0s1837g0040 Psat4g026200 Psat6g059800 Psat5g089080 Psat0s2945g0080 Psat4g018960 Psat6g031480 Psat3g063120 Psat4g222160
